Streptomycin biosynthesis in unclassified Lachnospiraceae (metagenomic species pangenome msp_0848)
Subsystem of Gut microbiome atlas model msp_0848, a genome-scale metabolic model of unclassified Lachnospiraceae (metagenomic species pangenome msp_0848). It holds 6 reactions.
The model file names no subsystems; reactions are grouped by the subsystem or pathway that their identifiers have in BiGG, VMH, KEGG or MetaCyc, so a group may be only a fragment of its pathway.

1. ATP:D-glucose 6-phosphotransferase, EC 2.7.1.1, 2.7.1.2
   ATP + D-Glucose => ADP + D-glucose-6-phosphate  (cytosol)

2. myo-Inositol:NAD+ 2-oxidoreductase, EC 1.1.1.18
   NADH + H+ + 2-Inosose => NAD + L-Inositol  (cytosol)

3. 1D-myo-Inositol 3-phosphate phosphahydrolase, EC 3.1.3.25
   H2O + Inositol 3-phosphate => Phosphate + H+ + L-Inositol  (cytosol)

4. dTTP:alpha-D-glucose-1-phosphate thymidylyltransferase, EC 2.7.7.24, 2.7.7.33
   Glucose-1-phosphate + TTP <=> PPi + dTDPglucose  (cytosol)

5. dTDPglucose 4,6-hydro-lyase, EC 4.2.1.46
   dTDPglucose => H2O + dTDP-4-oxo-6-deoxy-D-glucose  (cytosol)

6. dTDP-6-deoxy-L-mannose:NADP+ 4-oxidoreductase, EC 1.1.1.133
   NADPH + H+ + dTDP-4-oxo-L-rhamnose => NADP + dTDP-rhamnose  (cytosol)